MapMan bin: RNA processing > organelle machinery > pre-mRNA splicing > mitochondrial RNA splicing > group-II intron splicing > splicing factor (mCSF)
Species: Sequoiadendron giganteum
Database: MapMan bin assignment (PLAZA 5.0)
Identifier: 16.11.4.2.1.8
Parent bin: RNA processing > organelle machinery > pre-mRNA splicing > mitochondrial RNA splicing > group-II intron splicing

Genes assigned to this bin (1):
- SEGI_12825
